MapMan bin: Cell cycle organisation > mitosis and meiosis > sister chromatid separation > cohesin regulator complex > component SCC3
Species: Physcomitrium patens
Database: MapMan bin assignment (PLAZA 5.0)
Identifier: 13.3.4.1.5
Parent bin: Cell cycle organisation > mitosis and meiosis > sister chromatid separation > cohesin regulator complex

Genes assigned to this bin (1):
- LOC112286739 (sister-chromatid cohesion protein 3)
